Oxidoreductases: acting on a peroxide as acceptor (EC 1.11) in the metabolic network rhea_AEDAE of Aedes aegypti (Yellowfever mosquito) (Culex aegypti)

- peroxidase: 2 a phenolic donor + H2O2 <=> 2 a phenolic radical donor + 2 H2O [generic compartment 1]. Genes: LOC5564684. EC 1.11.1.7
